Arginine biosynthesis II (acetyl cycle)

Organism: Actinidia chinensis
Source: Plant Reactome R-ACH-1119622; GO: obsolete L-arginine biosynthetic process via ornithine (GO:0042450)

Inferred computationally, by protein orthology, from the curated rice pathway; names of forms and residue numbers follow that pathway's proteins.

Parent pathway: Amino acid biosynthesis

Steps, following the curated links (steps without a link are placed after those that make their inputs):

Step 1. L-Glu converts to NAcGlu
L-Glu + Ac-CoA → NAcGlu + CoA-SH
Location: plastid stroma
Enzyme or catalyst: Homologues of Aminoacid-N-acetyltransferase, L-glutamate N-acetyltransferase activity, acting on acetyl-CoA as donor (EC 2.3.1.1)
Where:
  L-Glu = L-glutamate(1-)
  Ac-CoA = acetyl-CoA(4-)
  NAcGlu = N-acetyl-L-glutamic acid
  CoA-SH = coenzyme A(4-)
  Homologues of Aminoacid-N-acetyltransferase = any of CEY00_Acc10268, CEY00_Acc00525
Leads to: step 2

Step 2. Conversion of NAcGlu to N-acetylglutamyl phosphate
NAcGlu + ATP → N-acetylglutamyl-phosphate + ADP
Location: plastid stroma
Enzyme or catalyst: Homologues of acetylglutamate kinase, acetylglutamate kinase activity (EC 2.7.2.8)
Where:
  N-acetylglutamyl-phosphate = N-acetyl-L-gamma-glutamyl phosphate
  Homologues of acetylglutamate kinase = any of CEY00_Acc29250, CEY00_Acc12383
Leads to: step 3

Step 3. Conversion of N-acetylglutamyl phosphate to N-acetyl-L-glutamate-5-semialdehyde
N-acetylglutamyl-phosphate + NADPH → N-acetyl-L-glutamate 5-semialdehyde + NADP+ + Pi
Location: plastid stroma
Enzyme or catalyst: Homologues of N-acetyl-gamma-glutamyl-phosphate reductase, N-acetyl-gamma-glutamyl-phosphate reductase (NADP+) activity (EC 1.2.1.38)
Where:
  N-acetyl-L-glutamate 5-semialdehyde = 2-acetamido-5-oxopentanoic acid
  Homologues of N-acetyl-gamma-glutamyl-phosphate reductase = any of CEY00_Acc11202, CEY00_Acc07367
Leads to: step 4

Step 4. Conversion of L-Glu to N-acetyl-L-ornithine
L-Glu + N-acetyl-L-glutamate 5-semialdehyde → N-acetyl-L-ornithine + 2OG
Location: plastid stroma
Enzyme or catalyst: Homologues of acetylornithine transaminase, aspartate-semialdehyde dehydrogenase (NADP+) activity (EC 1.2.1.11)
Where:
  N-acetyl-L-ornithine = N(2)-acetyl-L-ornithine
  2OG = 2-oxoglutarate(2-)
  Homologues of acetylornithine transaminase = any of CEY00_Acc29540, CEY00_Acc17892, CEY00_Acc22149
Leads to: step 5
Leads on, in another pathway, to: Synthesis of L-Ornithine catalyzed by deacetylase (in Arginine biosynthesis)

Step 5. Synthesis of L-Ornithine catalyzed by acetyltransferase
N-acetyl-L-ornithine + L-Glu → L-Orn + NAcGlu
Location: plastid stroma
Enzyme or catalyst: Homologues of Glutamate-N-acetyltransferase, L-glutamate N-acetyltransferase activity, acting on acetyl-L-ornithine as donor (EC 2.3.1.35)
Where:
  L-Orn = L-ornithinium(1+)
  Homologues of Glutamate-N-acetyltransferase = any of CEY00_Acc08568, CEY00_Acc16868
Leads to: step 6
Leads on, in another pathway, to: ornithine carbamoyltransferase (in Proline biosynthesis V (from arginine)); Conversion of L-Ornithine to L-citrulline (in Arginine biosynthesis); ornithine carbamoyltransferase (L-ornithine to L-citrulline) (in Citrulline biosynthesis)

Step 6. Ornithine carbamoyltransferase
L-Orn + CAP → L-Cit + Pi
Location: plastid stroma
Where:
  CAP = carbamoyl phosphate
  L-Cit = L-citrulline zwitterion

Step 7. Conversion of L-citrulline to L-argininosuccinate
L-Asp + L-Cit + ATP → N-(L-Arginino)succinate + PPi + adenosine 5'-monophosphate
Location: plastid stroma
Enzyme or catalyst: Homologues of argininosuccinate synthase, argininosuccinate synthase activity (EC 6.3.4.5)
Where:
  L-Asp = L-aspartate(1-)
  N-(L-Arginino)succinate = (N(omega)-L-arginino)succinate(1-)
  Homologues of argininosuccinate synthase = any of CEY00_Acc18037, CEY00_Acc29746
Follows, from another pathway: Conversion of L-Ornithine to L-citrulline (in Arginine biosynthesis)

Members (13): CEY00_Acc00525, CEY00_Acc07367, CEY00_Acc08568, CEY00_Acc10268, CEY00_Acc11202, CEY00_Acc12383, CEY00_Acc16868, CEY00_Acc17892, CEY00_Acc18037, CEY00_Acc22149, CEY00_Acc29250, CEY00_Acc29540, CEY00_Acc29746